# pyruvate dehydrogenase E3 deficiency pathway

Organism: Rattus rattus
Source: Rat Genome Database Pathway Ontology annotations
Evidence codes: ISO sequence orthology

Genes annotated directly: ISO from SMPDB (20):
Aco2, Suclg1, Mdh2, Idh3a, Suclg2, Sdha, Sdhd, Mpc1, Dlat, Idh3g, Pdhb, Fh, Dlst, Sdhb, Ogdh, Cs, Pc, Dld, Pdha1, Sdhc

Identifier: PW:0001755
Parent terms: is a pyruvate decarboxylase deficiency pathway
